Pathway: Ascorbate and aldarate metabolism - Mariniflexile rhizosphaerae
KEGG pathway marf00053
Organism: Mariniflexile rhizosphaerae (Prokaryotes > Bacteria > Bacteroidota > Mariniflexile)
Derived from the reference map by orthology, which does not show that the pathway is active here.
Class: Metabolism > Carbohydrate metabolism

Reactions
UDP-glucose => UDP-glucuronate. UDP-glucose + H2O + 2 NAD+ <=> UDP-glucuronate + 2 NADH + 2 H+ (R00286, EC 1.1.1.22). Catalysed by UDPglucose 6-dehydrogenase: CJ739_1488.
beta-D-Glucuronoside => D-Glucuronate. H2O + beta-D-Glucuronoside <=> D-Glucuronate + Alcohol (R01478, EC 3.2.1.31). Catalysed by beta-glucuronidase: CJ739_3007.
L-Ribulose 5-phosphate <=> D-Xylulose 5-phosphate (R05850, EC 5.1.3.4). Catalysed by L-ribulose-5-phosphate 4-epimerase: CJ739_927.
myo-Inositol => D-Glucuronate. myo-Inositol + Oxygen <=> D-Glucuronate + H2O (R01184, EC 1.13.99.1). Catalysed by inositol oxygenase: CJ739_2433.
D-Glucuronolactone <=> D-Glucarate. D-Glucuronolactone + NAD+ + 2 H2O <=> D-Glucarate + NADH + H+ (R02957, EC 1.2.1.3). Catalysed by aldehyde dehydrogenase (NAD+): CJ739_3644.
2,5-Dioxopentanoate <=> 2-Oxoglutarate. 2,5-Dioxopentanoate + NADP+ + H2O <=> 2-Oxoglutarate + NADPH + H+ (R00264, EC 1.2.1.26, 1.2.1.3). Catalysed by aldehyde dehydrogenase (NAD+): CJ739_3644; 2,5-dioxopentanoate dehydrogenase: CJ739_3132.
3-Dehydro-L-gulonate <=> (4R,5S)-4,5,6-Trihydroxy-2,3-dioxohexanoate. 3-Dehydro-L-gulonate + NAD+ <=> (4R,5S)-4,5,6-Trihydroxy-2,3-dioxohexanoate + NADH + H+ (R02637, EC 1.1.1.130). Catalysed by 3-dehydro-L-gulonate 2-dehydrogenase: CJ739_2488.
3-Dehydro-L-gulonate <=> (4R,5S)-4,5,6-Trihydroxy-2,3-dioxohexanoate. 3-Dehydro-L-gulonate + NADP+ <=> (4R,5S)-4,5,6-Trihydroxy-2,3-dioxohexanoate + NADPH + H+ (R02639, EC 1.1.1.130). Catalysed by 3-dehydro-L-gulonate 2-dehydrogenase: CJ739_2488.
